Glycine cleavage in Oleidesulfovibrio alaskensis G20

Genome GCF_000012665.1 (Thermodesulfobacteriota); 5 of 5 orthologous groups present.

- GcvP1, Glycine cleavage system protein P (pyridoxal-binding), N-terminal domain (COG0403; EC 1.4.4.2): DDE_RS07695 (WP_011367635.1, 443 aa)
- GcvP2, Glycine cleavage system protein P (pyridoxal-binding), C-terminal domain (COG1003; EC 1.4.4.2): DDE_RS07690 (WP_011367634.1, 481 aa)
- GcvT, Glycine cleavage system protein T (aminomethyltransferase) (COG0404; EC 2.1.2.10): DDE_RS09155 (WP_011367902.1, 360 aa)
- GcvH, Glycine cleavage system protein H (lipoate-binding) (COG0509): DDE_RS07700 (WP_011367636.1, 127 aa)
- Lpd, Dihydrolipoyl dehydrogenase (COG1249; EC 1.8.1.4): DDE_RS06605 (WP_011367429.1, 485 aa), DDE_RS07685 (WP_011367633.1, 460 aa), DDE_RS10025 (WP_011368070.1, 544 aa)
